7,8-dihydroneopterin triphosphate biosynthesis in Thermoanaerobacter kivui

Class: Cofactor biosynthesis. Proteins placed by automatic annotation (unreviewed entries).

Sub-pathway: 7,8-dihydroneopterin triphosphate from GTP
Step 1 of 1: GTP cyclohydrolase I (EC 3.5.4.16). Genes: folE (TKV_c21120, A0A097ATW6)
  GTP + H2O = 7,8-dihydroneopterin 3'-triphosphate + formate + H(+) [RHEA:17473]
